N-acetylneuraminate degradation in Halanaerobium salsuginis

Class: Amino-sugar metabolism. Proteins placed by automatic annotation (unreviewed entries).

Sub-pathway: D-fructose 6-phosphate from N-acetylneuraminate
Step 5 of 5: glucosamine-6-phosphate deaminase (EC 3.5.99.6). Genes: nagB (SAMN02983006_01584, A0A1I4J2H7)
  alpha-D-glucosamine 6-phosphate + H2O = beta-D-fructose 6-phosphate + NH4(+) [RHEA:12172]
